Riboflavin biosynthesis in Gracilibacillus thailandensis

Class: Cofactor biosynthesis. Proteins placed by automatic annotation (unreviewed entries).

Sub-pathway: 2-hydroxy-3-oxobutyl phosphate from D-ribulose 5-phosphate
Step 1 of 1: 3,4-dihydroxy-2-butanone-4-phosphate synthase (EC 4.1.99.12); GTP cyclohydrolase II (EC 3.5.4.25). Genes: ribBA (GH885_13720, A0A6N7QZ84)
  D-ribulose 5-phosphate = (2S)-2-hydroxy-3-oxobutyl phosphate + formate + H(+) [RHEA:18457]
  GTP + 4 H2O = 2,5-diamino-6-hydroxy-4-(5-phosphoribosylamino)-pyrimidine + formate + 2 phosphate + 3 H(+) [RHEA:23704]

Sub-pathway: 5-amino-6-(D-ribitylamino)uracil from GTP
Step 2 of 4: diaminohydroxyphosphoribosylaminopyrimidine deaminase (EC 3.5.4.26); 5-amino-6-(5-phosphoribosylamino)uracil reductase (EC 1.1.1.193). Genes: ribD (GH885_13710, A0A6N7R1Q4)
  2,5-diamino-6-hydroxy-4-(5-phosphoribosylamino)-pyrimidine + H2O + H(+) = 5-amino-6-(5-phospho-D-ribosylamino)uracil + NH4(+) [RHEA:21868]
  5-amino-6-(5-phospho-D-ribitylamino)uracil + NADP(+) = 5-amino-6-(5-phospho-D-ribosylamino)uracil + NADPH + H(+) [RHEA:17845]

Sub-pathway: riboflavin from 2-hydroxy-3-oxobutyl phosphate and 5-amino-6-(D-ribitylamino)uracil
Step 1 of 2: 6,7-dimethyl-8-ribityllumazine synthase (EC 2.5.1.78). Genes: ribH (GH885_13725, A0A6N7QZ90)
  (2S)-2-hydroxy-3-oxobutyl phosphate + 5-amino-6-(D-ribitylamino)uracil = 6,7-dimethyl-8-(1-D-ribityl)lumazine + phosphate + 2 H2O + H(+) [RHEA:26152]
